MapMan bin: Protein homeostasis > ubiquitin-proteasome system > ubiquitin-fold protein conjugation > SUMO conjugation (sumoylation) > SUMO activating E1 heterodimer
Species: Capsicum annuum
Database: MapMan bin assignment (PLAZA 5.0)
Identifier: 19.2.2.2.2
Parent bin: Protein homeostasis > ubiquitin-proteasome system > ubiquitin-fold protein conjugation > SUMO conjugation (sumoylation)
Child terms with annotated genes: Protein homeostasis > ubiquitin-proteasome system > ubiquitin-fold protein conjugation > SUMO conjugation (sumoylation) > SUMO activating E1 heterodimer > small component SAE1 (3); Protein homeostasis > ubiquitin-proteasome system > ubiquitin-fold protein conjugation > SUMO conjugation (sumoylation) > SUMO activating E1 heterodimer > large component SAE2 (1)

Protein homeostasis > ubiquitin-proteasome system > ubiquitin-fold protein conjugation > SUMO conjugation (sumoylation) > SUMO activating E1 heterodimer > small component SAE1 (3):
CAN.G481.2, CAN.G65.55, CAN.G861.4

Protein homeostasis > ubiquitin-proteasome system > ubiquitin-fold protein conjugation > SUMO conjugation (sumoylation) > SUMO activating E1 heterodimer > large component SAE2 (1):
CAN.G1544.10
